Metabolism of steroid hormones

Organism: Bos taurus
Source: Reactome R-BTA-196071; GO: steroid metabolic process (GO:0008202)

Inferred computationally, by protein orthology, from the curated human pathway; names of forms and residue numbers follow that pathway's proteins.

Evidence (PubMed): 15583024

Part of: Metabolism of steroids
Contains the pathways:
- Pregnenolone biosynthesis
- Androgen biosynthesis
- Mineralocorticoid biosynthesis
- Estrogen biosynthesis
- Glucocorticoid biosynthesis

Steps:

(1) ARSC hydrolyzes steroid sulfates
steroid sulfate + H2O → steroid + SO4(2-)
Takes place in: endoplasmic reticulum lumen
Catalysed by: active STS dimer [endoplasmic reticulum membrane], steryl-sulfatase activity (EC 3.1.6.2)
Where:
  steroid sulfate = steroid sulfate oxoanion
  SO4(2-) = sulfate
  active STS dimer = complex of 2 OxA-STS, Ca2+
  OxA-STS: with L-3-oxoalanine (Ser) at 75
Evidence (PubMed): 9252398, 2668275, 1539590, 1606923, 2953589, 6417417

Genes (sub-pathways included) (35): AKR1B1, AKR1B10, CGA, CYP11A1, CYP11B1, CYP17A1, CYP19A1, CYP21A2, F1MU47, FDX1, FDX2, FDXR, HSD11B1, HSD11B2, HSD17B1, HSD17B11, HSD17B12, HSD17B14, HSD17B2, HSD17B3, HSD3B1, LHB, LOC132342070, LOC787628, POMC, SERPINA6, SRD5A1, SRD5A2, SRD5A3, STAR, STARD3, STARD3NL, STARD4, STARD6, STS